One subsystem of EMBL GEMs Arcobacter marinus SH 4D Col1, a genome-scale metabolic model of Arcobacter marinus SH 4D Col1: 25 reactions and 20 genes.
The model file names no subsystems; reactions are grouped by the subsystem or pathway that their identifiers have in BiGG, VMH, KEGG or MetaCyc, so a group may be only a fragment of its pathway.

- Arsenate + 2 Reduced glutathione => Arsenite + Oxidized glutathione + H2O in the cytosol. Arsenate reductase (EC 1.20.4.1), encoded by WP_079577737.1.
- Calcium [cytosol] + Sodium [periplasm] <=> Sodium [cytosol] + Calcium [periplasm]. Calcium / sodium antiporter (1:1), encoded by WP_079577446.1.
- H+ [cytosol] + 2 Chloride [periplasm] => 2 Chloride [cytosol] + H+ [periplasm]. Chloride transport out via proton antiport (2:1) (periplasm), no gene assigned.
- Co2+ [cytosol] + H+ [periplasm] => H+ [cytosol] + Co2+ [periplasm]. Cobalt (Co+2) transport out via proton antiport (periplasm), encoded by WP_079577510.1 or WP_079578530.1.
- Cu2+ [periplasm] => Cu2+ [cytosol]. Copper transport in via permease (no H+), no gene assigned.
- ATP [cytosol] + H2O [cytosol] + Fe3+ [periplasm] => ADP [cytosol] + Fe3+ [cytosol] + H+ [cytosol] + Phosphate [cytosol]. Iron (III) transport via ABC system (periplasm to cytoplasm) (EC 3.6.3.30), encoded by WP_079579952.1 and WP_079579953.1 and WP_079579954.1.
- Potassium [cytosol] + H+ [periplasm] => H+ [cytosol] + Potassium [periplasm]. Potassium transport out via proton antiport (periplasm), encoded by WP_079577165.1 or WP_079577294.1 or WP_079579212.1.
- ATP [cytosol] + H2O [cytosol] + Magnesium [periplasm] => ADP [cytosol] + H+ [cytosol] + Magnesium [cytosol] + Phosphate [cytosol]. Magnesium (Mg+2) ABC transporter (ubtake, periplasm) (EC 3.6.3.2), encoded by WP_079579035.1.
- Mn2+ [cytosol] + H+ [periplasm] => H+ [cytosol] + Mn2+ [periplasm]. Manganese (Mn+2) transport out via proton antiport (periplasm), encoded by WP_079577510.1 or WP_079578530.1.
- ATP [cytosol] + H2O [cytosol] + Molybdate [periplasm] => ADP [cytosol] + H+ [cytosol] + Molybdate [cytosol] + Phosphate [cytosol]. Molybdate transport via ABC system (periplasm) (EC 3.6.3.29), encoded by WP_079578198.1 and WP_079578200.1 and WP_079578201.1 and WP_079578202.1.
- Nitrous oxide [periplasm] <=> Nitrous oxide [cytosol]. Nitrious oxide transport (diffusion), spontaneous (no gene).
- Ammonium [periplasm] <=> Ammonium [cytosol]. Ammonia reversible transport (periplasm), spontaneous (no gene).
- Nickel [cytosol] + H+ [periplasm] => H+ [cytosol] + Nickel [periplasm]. Nickle (Ni+2) transport out via proton antiport (periplasm), encoded by WP_079577510.1 or WP_079578530.1.
- ATP [cytosol] + H2O [cytosol] + Salmochelin-S4-Fe-III [periplasm] => ADP [cytosol] + H+ [cytosol] + Phosphate [cytosol] + Salmochelin-S4-Fe-III [cytosol]. Salmochelin S4 Fe III transport via ABC system periplasm, no gene assigned.
- Flavin adenine dinucleotide reduced + 2 Salmochelin-S4-Fe-III => Flavin adenine dinucleotide oxidized + 2 Fe2+ + 2 H+ + 2 Salmochelin-S4 in the cytosol. Salmochelin S4 Fe III reduction Fe III unloading, no gene assigned.
- Fe2+ [cytosol] + H+ [periplasm] => H+ [cytosol] + Fe2+ [periplasm]. Iron (Fe+2) transport out via proton antiport (periplasm), encoded by WP_079577510.1.
- ATP [cytosol] + H2O [cytosol] + Fe2+ [periplasm] => ADP [cytosol] + Fe2+ [cytosol] + H+ [cytosol] + Phosphate [cytosol]. Iron (II) transport via ABC system (periplasm), encoded by WP_079579001.1.
- H+ [periplasm] + Salmochelin-S4 [periplasm] => H+ [cytosol] + Salmochelin-S4 [extracellular space]. Salmochelin S4 transport secretion periplasm, no gene assigned.
- ATP [cytosol] + H2O [cytosol] + Sulfate [periplasm] => ADP [cytosol] + H+ [cytosol] + Phosphate [cytosol] + Sulfate [cytosol]. Sulfate transport via ABC system (periplasm) (EC 3.6.3.25), encoded by WP_079578198.1 and WP_079578200.1 and WP_079578201.1 and WP_079578202.1.
- ATP [cytosol] + H2O [cytosol] + Thiosulfate [periplasm] => ADP [cytosol] + H+ [cytosol] + Phosphate [cytosol] + Thiosulfate [cytosol]. Thiosulfate transport via ABC system (periplasm) (EC 3.6.3.25), encoded by WP_079578198.1 and WP_079578200.1 and WP_079578201.1 and WP_079578202.1.
- Cadmium [cytosol] + H+ [periplasm] => H+ [cytosol] + Cadmium [periplasm]. Cadmium (Cd+2) transport out via proton antiport (periplasm), encoded by WP_079577510.1 or WP_079578530.1.
- Cadmium [periplasm] => Cadmium [cytosol]. Cadmium (+2) transport in via permease (no H+), no gene assigned.
- ATP [cytosol] + H2O [cytosol] + Zinc [cytosol] => ADP [cytosol] + H+ [cytosol] + Phosphate [cytosol] + Zinc [periplasm]. Zinc (Zn+2) ABC transporter, efflux (periplasm) (EC 3.6.3.5), encoded by WP_079580293.1.
- ATP [cytosol] + H2O [cytosol] + Zinc [periplasm] => ADP [cytosol] + H+ [cytosol] + Phosphate [cytosol] + Zinc [cytosol]. Zinc (Zn+2) transport via ABC system (periplasm) (EC 3.6.3.5), encoded by WP_079577362.1 and WP_079577424.1 and WP_079579834.1.
- Zinc [cytosol] + H+ [periplasm] => H+ [cytosol] + Zinc [periplasm]. Zinc (Zn+2) transport out via proton antiport (periplasm), encoded by WP_079577510.1 or WP_079578530.1.

Subsystem: Inorganic Ion Transport and Metabolism